EMBL GEMs Aeromicrobium marinum DSM 15272: Citric Acid Cycle
Organism: Aeromicrobium marinum DSM 15272
12 reactions and 12 genes.
The model file names no subsystems; reactions are grouped by the subsystem or pathway that their identifiers have in BiGG, VMH, KEGG or MetaCyc, so a group may be only a fragment of its pathway.

1. Oxoglutarate dehydrogenase (dihydrolipoamide S-succinyltransferase) (AKGDb), EC 2.3.1.61
   CoA + S Succinyldihydrolipoamide => Succinyl-CoA + Dihydrolipoamide  (cytosol)
   Genes: WP_007078131.1

2. Succinyl-CoA synthetase (ADP-forming) (SUCOAS), EC 6.2.1.5
   ATP + CoA + Succinate <=> ADP + Phosphate + Succinyl-CoA  (cytosol)
   Genes: WP_007078521.1 and WP_007078522.1

3. Fumarase (FUM), EC 4.2.1.2
   Fumarate + H2O <=> L-Malate  (cytosol)
   Genes: WP_007078397.1 or WP_007078398.1

4. Malate dehydrogenase (MDH), EC 1.1.1.37
   L-Malate + NAD+ <=> H+ + NADH + Oxaloacetate  (cytosol)
   Genes: WP_007078512.1

5. Citrate synthase (CS), EC 2.3.3.3
   Acetyl-CoA + H2O + Oxaloacetate => Citrate + CoA + H+  (cytosol)
   Genes: WP_007078596.1 or WP_040320016.1

6. Aconitase (ACONT), EC 4.2.1.3
   Citrate <=> Isocitrate  (cytosol)
   Genes: WP_007077875.1

7. Aconitase (half-reaction B, Isocitrate hydro-lyase) (ACONTb), EC 4.2.1.3
   Cis-Aconitate + H2O <=> Isocitrate  (cytosol)
   Genes: WP_007077875.1

8. Isocitrate dehydrogenase (NADP) (ICDHyr), EC 1.1.1.42
   Isocitrate + NADP+ <=> 2-Oxoglutarate + CO2 + NADPH  (cytosol)
   Genes: WP_007079414.1

9. 2 oxoglutarate decarboxylase (OXGDC), EC 4.1.1.71
   2-Oxoglutarate + H+ => CO2 + Succinic semialdehyde  (cytosol)
   Genes: WP_007077281.1

10. Aconitase (half-reaction A, Citrate hydro-lyase) (ACONTa), EC 4.2.1.3
   Citrate <=> Cis-Aconitate + H2O  (cytosol)
   Genes: WP_007077875.1

11. Malate dehydrogenase (ubiquinone 8 as acceptor) (MDH2)
   L-Malate + Ubiquinone-8 => Oxaloacetate + Ubiquinol-8  (cytosol)
   Genes: WP_050760879.1

12. Malate dehydrogenase (menaquinone 8 as acceptor) (MDH3)
   L-Malate + Menaquinone 8 => Menaquinol 8 + Oxaloacetate  (cytosol)
   Genes: WP_050760879.1